Organism: Oryza glaberrima
Source: PlantRegMap
Method: promoter motif matches that lie in conserved elements or pass the FunTFBS conservation filter

Targets with a functional binding site (FunTFBS) (63):
ORGLA07G0202700, ORGLA05G0168500, ORGLA02G0295400, EPlOGLG00000029960, ORGLA04G0171700, ORGLA05G0134400, ORGLA02G0014900, EPlOGLG00000004914, EPlOGLG00000019008, EPlOGLG00000000913, EPlOGLG00000029964, EPlOGLG00000009032, ORGLA02G0232100, ORGLA12G0043300, EPlOGLG00000013082, ORGLA03G0043200, EPlOGLG00000025137, EPlOGLG00000030253, EPlOGLG00000001900, ORGLA01G0182400, EPlOGLG00000015303, EPlOGLG00000030851, ORGLA03G0332500, ORGLA02G0297400, EPlOGLG00000033297,
ORGLA05G0221200, ORGLA01G0228700, ORGLA07G0170300, EPlOGLG00000023780, ORGLA10G0166500, EPlOGLG00000012691, ORGLA01G0390500, ORGLA10G0018800, ORGLA04G0207500, ORGLA07G0142800, EPlOGLG00000014753, ORGLA08G0154900, ORGLA07G0170400, ORGLA02G0014700, ORGLA07G0018900, ORGLA01G0099200, EPlOGLG00000001885, EPlOGLG00000004281, ORGLA05G0030300, EPlOGLG00000017995, ORGLA02G0156400, EPlOGLG00000037924, ORGLA05G0183700, ORGLA02G0130200, EPlOGLG00000010249,
EPlOGLG00000033501, ORGLA04G0168800, EPlOGLG00000015183, ORGLA03G0161800, ORGLA01G0055400, ORGLA01G0054400, EPlOGLG00000032675, ORGLA03G0393700, ORGLA11G0019300, ORGLA05G0175200, ORGLA06G0189000, ORGLA01G0321700, EPlOGLG00000040418

Targets with a motif in a conserved element (190):
EPlOGLG00000040157, ORGLA12G0049400, ORGLA09G0087300, ORGLA10G0041600, ORGLA11G0071700, ORGLA01G0027500, ORGLA04G0211000, EPlOGLG00000012506, EPlOGLG00000006899, EPlOGLG00000001274, EPlOGLG00000018076, EPlOGLG00000012078, EPlOGLG00000008076, ORGLA03G0130300, ORGLA09G0057300, EPlOGLG00000014809, ORGLA01G0125400, EPlOGLG00000009679, ORGLA11G0048500, EPlOGLG00000022078, EPlOGLG00000025035, EPlOGLG00000018923, EPlOGLG00000030010, EPlOGLG00000014875, ORGLA03G0115300,
ORGLA03G0414100, EPlOGLG00000025668, EPlOGLG00000031988, ORGLA05G0211200, ORGLA08G0151700, EPlOGLG00000039048, EPlOGLG00000019402, ORGLA08G0152800, EPlOGLG00000020891, ORGLA01G0069700, EPlOGLG00000014950, ORGLA05G0228500, ORGLA02G0331600, EPlOGLG00000035069, EPlOGLG00000016164, ORGLA03G0166500, EPlOGLG00000034826, EPlOGLG00000016645, ORGLA02G0323900, ORGLA08G0097900, ORGLA02G0195700, ORGLA01G0094400, ORGLA06G0097800, ORGLA02G0267200, EPlOGLG00000014132,
ORGLA01G0336800, ORGLA03G0358200, ORGLA05G0159200, EPlOGLG00000031958, ORGLA09G0040600, EPlOGLG00000038790, EPlOGLG00000029773, ORGLA08G0110100, ORGLA07G0264500, EPlOGLG00000032577, ORGLA01G0340400, ORGLA07G0031000, ORGLA01G0380000, ORGLA07G0076400, ORGLA05G0109100, EPlOGLG00000004878, EPlOGLG00000022701, EPlOGLG00000011484, ORGLA07G0057900, ORGLA06G0152000, EPlOGLG00000009903, ORGLA02G0254800, EPlOGLG00000016139, ORGLA05G0092800, EPlOGLG00000036034,
ORGLA02G0324700, EPlOGLG00000033913, EPlOGLG00000013530, ORGLA02G0321700, ORGLA12G0115000, EPlOGLG00000035973, ORGLA05G0222100, ORGLA02G0084900, EPlOGLG00000009002, ORGLA05G0163200, EPlOGLG00000018922, ORGLA11G0209600, ORGLA04G0165500, EPlOGLG00000015407, ORGLA07G0042100, ORGLA08G0148400, ORGLA11G0136100, ORGLA03G0290100, EPlOGLG00000011020, ORGLA05G0168300, EPlOGLG00000029332, EPlOGLG00000026281, ORGLA03G0130700, EPlOGLG00000028648, EPlOGLG00000028425,
ORGLA01G0059700, ORGLA01G0359300, EPlOGLG00000023897, EPlOGLG00000003840, EPlOGLG00000000954, EPlOGLG00000000846, ORGLA01G0231500, EPlOGLG00000030191, ORGLA02G0074200, EPlOGLG00000033018, EPlOGLG00000011428, ORGLA03G0026600, ORGLA07G0195600, ORGLA03G0102900, EPlOGLG00000001711, EPlOGLG00000020987, EPlOGLG00000027789, ORGLA04G0176600, EPlOGLG00000039236, EPlOGLG00000020177, ORGLA02G0154500, EPlOGLG00000003874, EPlOGLG00000033272, ORGLA01G0337800, ORGLA11G0049100,
EPlOGLG00000031986, EPlOGLG00000010097, ORGLA03G0053300, ORGLA03G0130100, ORGLA05G0089100, EPlOGLG00000028234, ORGLA03G0149600, ORGLA07G0019900, ORGLA02G0331500, EPlOGLG00000038881, EPlOGLG00000036537, ORGLA03G0020200, ORGLA05G0169500, ORGLA03G0041700, ORGLA09G0130300, ORGLA04G0116900, EPlOGLG00000006468, EPlOGLG00000026697, EPlOGLG00000029427, EPlOGLG00000001837, EPlOGLG00000035824, ORGLA01G0289600, EPlOGLG00000008902, EPlOGLG00000014985, ORGLA07G0210200,
ORGLA07G0264200, EPlOGLG00000009867, EPlOGLG00000031962, EPlOGLG00000027052, ORGLA06G0236400, EPlOGLG00000009299, ORGLA03G0401500, ORGLA09G0132100, EPlOGLG00000012493, ORGLA01G0063400, ORGLA01G0207600, EPlOGLG00000025366, EPlOGLG00000000168, ORGLA10G0065400, ORGLA04G0056800, EPlOGLG00000031545, ORGLA05G0044400, EPlOGLG00000019676, ORGLA07G0036700, ORGLA06G0157100, ORGLA01G0073700, ORGLA10G0141300, ORGLA09G0101400, ORGLA12G0072300, ORGLA05G0226600,
ORGLA06G0072500, ORGLA02G0013800, ORGLA12G0184300, ORGLA11G0071600, EPlOGLG00000001158, EPlOGLG00000000861, ORGLA01G0150800, ORGLA03G0301800, ORGLA01G0367700, EPlOGLG00000036439, EPlOGLG00000013779, ORGLA02G0326700, EPlOGLG00000025640, ORGLA01G0042500, EPlOGLG00000034927

Regulon: ORGLA06G0286200 targets
